phosphatidylcholine biosynthesis II

Organism: Quercus lobata
Source: ValleyoakCyc enzyme list, placed on PMN pathways by enzyme name (computationally predicted pathway/genome database)

Steps:
1. S-adenosyl-L-methionine + O-phosphoethanolamine => H+ + S-adenosyl-L-homocysteine + N-methylethanolamine phosphate (EC 2.1.1.103; 2.1.1.103-RXN)
   enzyme: phosphoethanolamine N-methyltransferase, encoded by QL06P018281, QL07P006521, QL08P061339, QL10P028523, QL02P073861
2. S-adenosyl-L-methionine + N-methylethanolamine phosphate => H+ + N-dimethylethanolamine phosphate + S-adenosyl-L-homocysteine (EC 2.1.1.103; RXN-5642)
   no enzyme is linked to this step in the database
3. S-adenosyl-L-methionine + N-dimethylethanolamine phosphate => H+ + phosphocholine + S-adenosyl-L-homocysteine (EC 2.1.1.103; RXN-5643)
   no enzyme is linked to this step in the database
4. H+ + phosphocholine + CTP => CDP-choline + diphosphate (EC 2.7.7.15; 2.7.7.15-RXN)
   enzyme: CTP:phosphocholine cytidylyltransferase, encoded by QL04P062702, QL04P062712, QL11P012727
5. a 1,2-diacyl-sn-glycerol + CDP-choline => a phosphatidylcholine + CMP + H+ (EC 2.7.8.2; RXN-5781)
   enzyme: diacylglycerol cholinephosphotransferase, encoded by QL05P029813, QL11P007130, QL03P046607, QL03P046619, QL03P046635, QL03P052981

Genes (14): QL06P018281, QL07P006521, QL08P061339, QL10P028523, QL02P073861, QL04P062702, QL04P062712, QL11P012727, QL05P029813, QL11P007130, QL03P046607, QL03P046619, QL03P046635, QL03P052981

Identifier: PWY4FS-2
Pathway class: Phosphatidylcholine Biosynthesis
Evidence in the reference record: experimental
References: PMID 11115895, 16666464, 16666397, 7998981

Summary (from the reference record of this pathway):
Phosphatidylcholine is one of the major constituents of membrane phospholipids (see superpathway of phospholipid biosynthesis II (plants)). The phosphatidylcholine biosynthetic pathways vary among different organisms. There are at least four alternative routes have been reported in plants. Two additional routes were reported in animals[PMID 438165] and bacteria[PMID 10858449]. 1) The Kennedy pathway (phosphatidylcholine biosynthesis I) depends on choline kinase and on the availability of choline. 2) The second pathway (depicted here) depends on three consecutive N-methylation steps that are carried out on phospho-bases, phosphoethanolamine, phospho-N-methylethanolamine, and phospho-N-dimethylethanolamine. 3) The third pathway (phosphatidylcholine biosynthesis III) depends on an initial N-methylation with phospho-base phosphoethanolamine, and followed by two downstream N-methylations on phosphatidyl-bases, phosphatidyl-N-methylethanolamine and phosphatidyl-N-dimethylethanolamine. In plants, phosphatidyl-N-methylethanolamine is believed to be derived from CDP-methylethanolamine, whereas in animals, it is a direct methylation product from phosphatidylethanolamine[PMID 438165]. 4) The forth pathway (phosphatidylcholine biosynthesis IV) depends on two N-methylations with phospho-base phosphoethanolamine and phospho-N-methylethanolamine, followed by a downstream N-methylation on phosphatidyl-base phosphatidyl-N-dimethylethanolamine. Radio tracer experiments with crude cell extracts suggested such a pathway in Lemna and carrot[PMID 16666464], but not in soybean. An Arabidopsis gene (AtNMT1) was isolated through functional complementation of a yeast mutant deficient in phosphatidylcholine. Assay of the AtNMT1 recombinant enzyme indicated that it catalyzes three sequential methylations of phosphoethanolamine to form phosphocholine[PMID 11115895].
